Organism: Paraburkholderia graminis C4D1M. Proteins placed by automatic annotation (unreviewed entries).

Sub-pathway: isopentenyl diphosphate from 1-deoxy-D-xylulose 5-phosphate
Step 1 of 6: 1-deoxy-D-xylulose-5-phosphate reductoisomerase (EC 1.1.1.267). Genes: dxr (BgramDRAFT_2120, B1FYY6)
  2-C-methyl-D-erythritol 4-phosphate + NADP(+) = 1-deoxy-D-xylulose 5-phosphate + NADPH + H(+) [RHEA:13717]
Step 2 of 6: 2-C-methyl-D-erythritol 4-phosphate cytidylyltransferase (EC 2.7.7.60). Genes: ispD (BgramDRAFT_2353, B1FZ07)
  2-C-methyl-D-erythritol 4-phosphate + CTP + H(+) = 4-CDP-2-C-methyl-D-erythritol + diphosphate [RHEA:13429]
Step 3 of 6: 4-(cytidine 5'-diphospho)-2-C-methyl-D-erythritol kinase (EC 2.7.1.148). Genes: ispE (BgramDRAFT_1477, B1FWW4)
  4-CDP-2-C-methyl-D-erythritol + ATP = 4-CDP-2-C-methyl-D-erythritol 2-phosphate + ADP + H(+) [RHEA:18437]
Step 4 of 6: 2-C-methyl-D-erythritol 2,4-cyclodiphosphate synthase (EC 4.6.1.12). Genes: ispF (BgramDRAFT_2354, B1FZ08)
  4-CDP-2-C-methyl-D-erythritol 2-phosphate = 2-C-methyl-D-erythritol 2,4-cyclic diphosphate + CMP [RHEA:23864]
Step 5 of 6: (E)-4-hydroxy-3-methylbut-2-enyl-diphosphate synthase (flavodoxin) (EC 1.17.7.3). Genes: ispG (BgramDRAFT_4739, B1G5V2)
  (2E)-4-hydroxy-3-methylbut-2-enyl diphosphate + oxidized [flavodoxin] + H2O + 2 H(+) = 2-C-methyl-D-erythritol 2,4-cyclic diphosphate + reduced [flavodoxin] [RHEA:43604]
Step 6 of 6: 4-hydroxy-3-methylbut-2-enyl diphosphate reductase (EC 1.17.7.4). Genes: ispH (BgramDRAFT_0878, B1FUK4), ispH (BgramDRAFT_3552, B1G2G5)
  dimethylallyl diphosphate + 2 oxidized [2Fe-2S]-[ferredoxin] + H2O = (2E)-4-hydroxy-3-methylbut-2-enyl diphosphate + 2 reduced [2Fe-2S]-[ferredoxin] + 2 H(+) [RHEA:24825]
  isopentenyl diphosphate + 2 oxidized [2Fe-2S]-[ferredoxin] + H2O = (2E)-4-hydroxy-3-methylbut-2-enyl diphosphate + 2 reduced [2Fe-2S]-[ferredoxin] + 2 H(+) [RHEA:24488]

Pathway: isopentenyl diphosphate biosynthesis via DXP pathway (isoprenoid biosynthesis) in Paraburkholderia graminis C4D1M.
